A KEGG organism pathway
Organism: Poecilia formosa (Amazon molly) (Eukaryotes > Animals > Fishes > other Teleostei)
Derived from the reference map by orthology, which does not show that the pathway is active here.

Reaction sequence 1 (genes listed for only part of it):
(1) D-Glucose 1-phosphate => UDP-glucose. UTP + D-Glucose 1-phosphate <=> Diphosphate + UDP-glucose (R00289, EC 2.7.7.9). Catalysed by UTP--glucose-1-phosphate uridylyltransferase: 103150764, ugp2b (103152460).
(2) UDP-glucose => UDP-glucuronate. UDP-glucose + H2O + 2 NAD+ <=> UDP-glucuronate + 2 NADH + 2 H+ (R00286, EC 1.1.1.22). Catalysed by UDPglucose 6-dehydrogenase: ugdh (103137917).
(3) UDP-glucuronate <=> beta-D-Glucuronoside. UDP-glucuronate + ROH <=> UDP + beta-D-Glucuronoside (R01383, EC 2.4.1.17). Catalysed by glucuronosyltransferase: 103130350, 103138359, 103140176, 103140189, 103141980, 103141982, 103142058, 103147330, ugt1a1 (103150643), 103156670, 103156683, 107833985, 107836847.
(4) beta-D-Glucuronoside => D-Glucuronate. H2O + beta-D-Glucuronoside <=> D-Glucuronate + Alcohol (R01478, EC 3.2.1.31). Catalysed by beta-glucuronidase: gusb (103133841); klotho: kl (103139823).
(5) D-Glucuronate <=> L-Gulonate. L-Gulonate + NADP+ <=> D-Glucuronate + NADPH + H+ (R01481, EC 1.1.1.2). Catalysed by alcohol dehydrogenase (NADP+): akr1a1b (103139820), akr1a1a (103142928).
(6) L-Gulonate <=> L-Gulono-1,4-lactone. L-Gulono-1,4-lactone + H2O <=> L-Gulonate (R02933, EC 3.1.1.17). Catalysed by gluconolactonase: rgn (103129453).
(7) L-Gulono-1,4-lactone => Ascorbate. Reaction R03184 then R00647 or R10053. No gene is listed for this step.

Reaction sequence 2 (genes listed for only part of it):
(1) myo-Inositol => D-Glucuronate. myo-Inositol + Oxygen <=> D-Glucuronate + H2O (R01184, EC 1.13.99.1). Catalysed by inositol oxygenase: miox (103133790).
(2) D-Glucuronate <=> D-Glucuronate 1-phosphate. ATP + D-Glucuronate <=> ADP + D-Glucuronate 1-phosphate (R01476, EC 2.7.1.43). Catalysed by glucuronokinase: gkup (103154322).
(3) D-Glucuronate 1-phosphate => UDP-glucuronate. Reaction R01381. No gene is listed for this step.

Further reactions:
* UDP-glucuronate => D-Glucuronate. UDP-glucuronate + H2O <=> UDP + D-Glucuronate (R08615, EC 2.4.1.17). Catalysed by glucuronosyltransferase: 103130350, 103138359, 103140176, 103140189, 103141980, 103141982, 103142058, 103147330, ugt1a1, 103156670, 103156683, 107833985, 107836847.
* D-Glucuronolactone <=> D-Glucarate. D-Glucuronolactone + NAD+ + 2 H2O <=> D-Glucarate + NADH + H+ (R02957, EC 1.2.1.3). Catalysed by aldehyde dehydrogenase (NAD+): aldh3a2b (103139144), 103147307, aldh16a1 (103152603), aldh2 (103156821); aldehyde dehydrogenase family 9 member A1: aldh9a1a.1 (103139831), aldh9a1b (103140077); aldehyde dehydrogenase family 7 member A1: aldh7a1 (103138553).
* 2,5-Dioxopentanoate <=> 2-Oxoglutarate. 2,5-Dioxopentanoate + NADP+ + H2O <=> 2-Oxoglutarate + NADPH + H+ (R00264, EC 1.2.1.3). Catalysed by aldehyde dehydrogenase (NAD+): aldh3a2b, 103147307, aldh16a1, aldh2.

Compounds on the reference map, across all species:
Pyruvate; 2-Oxoglutarate; UDP-glucose; Ascorbate; GDP-mannose; myo-Inositol; UDP-glucuronate; D-Glucuronate; D-Arabinose; D-Xylulose 5-phosphate; L-Arabinose; D-Galacturonate; 2,5-Dioxopentanoate; L-Arabinonate; D-Tagaturonate; UDP-D-galacturonate; 3-Dehydro-L-gulonate; D-Arabinono-1,4-lactone; 5-Dehydro-4-deoxy-D-glucarate; 2-Dehydro-3-deoxy-L-arabinonate; L-Gulonate; D-Glucarate; D-Arabinonate; D-Galactarate; L-Gulono-1,4-lactone; Monodehydroascorbate; L-Ribulose 5-phosphate; L-Arabinono-1,4-lactone; L-Galactono-1,4-lactone; 2-Hydroxy-3-oxopropanoate; Threonate; L-Galactose; GDP-L-galactose; D-Glucuronolactone; beta-D-Glucuronoside; 3-Dehydro-L-threonate; L-xylo-Hexulonolactone; L-Xylulose 5-phosphate; 2-Dehydro-3-deoxy-D-xylonate; 2-Dehydro-3-deoxy-D-glucarate; 1-Phospho-alpha-D-galacturonate; (4R,5S)-4,5,6-Trihydroxy-2,3-dioxohexanoate; D-Glucuronate 1-phosphate; L-Xylonate; L-Lyxonate; Dehydroascorbate; Dehydro-D-arabinono-1,4-lactone; 3-Dehydro-L-gulonate 6-phosphate; L-Gulose; L-Gulose 1-phosphate; GDP-L-gulose; beta-L-Galactose 1-phosphate; L-Galactonate; L-Ascorbate 6-phosphate; D-Galactaro-1,5-lactone; D-Galactaro-1,4-lactone; L-Galactono-1,5-lactone

This pathway is Ascorbate and aldarate metabolism - Poecilia formosa (Amazon molly).
KEGG pathway pfor00053
Class: Metabolism > Carbohydrate metabolism

Related pathways:
* Citrate cycle (TCA cycle); Pentose and glucuronate interconversions; Fructose and mannose metabolism; Amino sugar and nucleotide sugar metabolism; Glyoxylate and dicarboxylate metabolism
